MapMan bin: Protein translocation > chloroplast > inner envelope Sec2 post-import insertion system > component SecY2
Species: Spirodela polyrhiza
Database: MapMan bin assignment (PLAZA 5.0)
Identifier: 23.1.4.2
Parent bin: Protein translocation > chloroplast > inner envelope Sec2 post-import insertion system

Genes assigned to this bin (1):
- Spipo6G0006400
